# Ascorbate and aldarate metabolism - Erwinia pyri
KEGG pathway epi00053
Organism: Erwinia pyri (Prokaryotes > Bacteria > Enterobacteria > Erwinia)
The steps and any description are KEGG's general ones. This genome's genes are matched to them by orthology.
Class: Metabolism > Carbohydrate metabolism

[UDP-GlcA/GalA biosynthesis, UDP-Glc => UDP-GlcA => UDP-GalA (module M00999, complete in this genome)]
1) UDP-glucose => UDP-glucuronate. UDP-glucose + H2O + 2 NAD+ <=> UDP-glucuronate + 2 NADH + 2 H+ (R00286, EC 1.1.1.22). Catalysed by UDPglucose 6-dehydrogenase: Q3V30_11240.
2) UDP-glucuronate <=> UDP-D-galacturonate (R01385, EC 5.1.3.6). Catalysed by UDP-glucuronate 4-epimerase: Q3V30_11235.

[Further reactions]
L-Gulonate <=> L-Gulono-1,4-lactone. L-Gulono-1,4-lactone + H2O <=> L-Gulonate (R02933, EC 3.1.1.17). Catalysed by gluconolactonase: Q3V30_09785.
Ascorbate => L-Ascorbate 6-phosphate. Protein N(pi)-phospho-L-histidine + Ascorbate <=> Protein histidine + L-Ascorbate 6-phosphate (R07671, EC 2.7.1.194). Catalysed by ascorbate PTS system EIIA or EIIAB component: Q3V30_07670; ascorbate PTS system EIIB component: Q3V30_07675; ascorbate PTS system EIIC component: Q3V30_07680.
L-Ribulose 5-phosphate <=> D-Xylulose 5-phosphate (R05850, EC 5.1.3.4). Catalysed by L-ribulose-5-phosphate 4-epimerase: araD (Q3V30_10985).
D-Glucuronolactone <=> D-Glucarate. D-Glucuronolactone + NAD+ + 2 H2O <=> D-Glucarate + NADH + H+ (R02957, EC 1.2.1.3). Catalysed by aldehyde dehydrogenase (NAD+): Q3V30_08050.
D-Glucarate <=> 5-Dehydro-4-deoxy-D-glucarate. D-Glucarate <=> 5-Dehydro-4-deoxy-D-glucarate + H2O (R02752, EC 4.2.1.40). Catalysed by glucarate dehydratase: gudD (Q3V30_04605).
2,5-Dioxopentanoate <=> 2-Oxoglutarate. 2,5-Dioxopentanoate + NADP+ + H2O <=> 2-Oxoglutarate + NADPH + H+ (R00264, EC 1.2.1.3). Catalysed by aldehyde dehydrogenase (NAD+): Q3V30_08050.
5-Dehydro-4-deoxy-D-glucarate <=> 2-Hydroxy-3-oxopropanoate + Pyruvate. 5-Dehydro-4-deoxy-D-glucarate <=> Pyruvate + 2-Hydroxy-3-oxopropanoate (R02754, EC 4.1.2.20). Catalysed by 2-dehydro-3-deoxyglucarate aldolase: garL (Q3V30_04610).
2-Hydroxy-3-oxopropanoate + Pyruvate <=> 2-Dehydro-3-deoxy-D-glucarate (R03277, EC 4.1.2.20). Catalysed by 2-dehydro-3-deoxyglucarate aldolase: garL.
D-Glucarate <=> 2-Dehydro-3-deoxy-D-glucarate. D-Glucarate <=> 2-Dehydro-3-deoxy-D-glucarate + H2O (R08056, EC 4.2.1.40). Catalysed by glucarate dehydratase: gudD.
L-Galactonate => D-Tagaturonate. L-Galactonate + NAD+ <=> D-Tagaturonate + NADH + H+ (R12146, EC 1.1.1.414). Catalysed by L-galactonate 5-dehydrogenase: Q3V30_01045.
D-Galactarate <=> 5-Dehydro-4-deoxy-D-glucarate. D-Galactarate <=> 5-Dehydro-4-deoxy-D-glucarate + H2O (R05608, EC 4.2.1.42). Catalysed by galactarate dehydratase: garD (Q3V30_04590).

[Modules complete in this genome]
UDP-GlcA/GalA biosynthesis, UDP-Glc => UDP-GlcA => UDP-GalA (M00999)
